Protein lipoylation via exogenous pathway in Cylindrobasidium torrendii FP15055 ss-10

Class: Protein modification. Proteins placed by automatic annotation (unreviewed entries).

Other members. Genes: CYLTODRAFT_385983 (A0A0D7BUI4)
